Methionine Metabolism in Peptoanaerobacter stomatis CM2
Subsystem of EMBL GEMs Peptoanaerobacter stomatis CM2, a genome-scale metabolic model of Peptoanaerobacter stomatis CM2. It holds 12 reactions and 8 genes.
The model file names no subsystems; reactions are grouped by the subsystem or pathway that their identifiers have in BiGG, VMH, KEGG or MetaCyc, so a group may be only a fragment of its pathway.

- Acetyl-CoA + L-Homoserine ⇌ CoA + O Acetyl L homoserine in the cytosol. Homoserine O trans acetylase (EC 2.3.1.31), encoded by WP_009527052.1.
- Hydrogen sulfide + O Acetyl L homoserine → Acetate + H+ + L-Homocysteine in the cytosol. O acetylhomoserine  thiol  lyase (EC 2.5.1.49), encoded by WP_009527051.1.
- 5-Methyltetrahydrofolate + L-Homocysteine → H+ + L-Methionine + 5,6,7,8-Tetrahydrofolate in the cytosol. Methionine synthase (EC 2.1.1.13), encoded by WP_009527985.1.
- ATP + H2O + L-Methionine → S-Adenosyl-L-methionine + Phosphate + Diphosphate in the cytosol. Methionine adenosyltransferase (EC 2.5.1.6), encoded by WP_009527434.1 or WP_009528074.1.
- S-Adenosyl-L-methionine + Cytosine ⇌ S-Adenosyl-L-homocysteine + H+ + 5-Methylcytosine in the cytosol. Cytosine 5 methyltransferase (EC 2.1.1.37), no gene assigned.
- S-Adenosyl-L-homocysteine + H2O → Adenine + S-Ribosyl-L-homocysteine in the cytosol. S-adenosylhomocysteine nucleosidase (EC 3.2.2.9), encoded by WP_009528170.1.
- H2O + L-Methionine → 2-Oxobutanoate + Ammonium + Methanethiol in the cytosol. Methionine g lyase (EC 4.4.1.11), encoded by WP_009526890.1.
- Hydrogen peroxide + L-Methionine → H2O + L-Methionine Sulfoxide in the cytosol. Methionine oxidation (spontaneous), spontaneous (no gene).
- L-Methionine Sulfoxide + Reduced thioredoxin → H2O + L-Methionine + Oxidized thioredoxin in the cytosol. L-methionine-S-oxide reductase (EC 1.8.4.14), encoded by WP_009527134.1.
- Hydrogen peroxide + L-Methionine → H2O + L-methionine-R-sulfoxide in the cytosol. Methionine oxidation 2 (spontaneous), spontaneous (no gene).
- L-methionine-R-sulfoxide + Reduced thioredoxin → H2O + L-Methionine + Oxidized thioredoxin in the cytosol. L-methionine-R-sulfoxide reductase (EC 1.8.4.14), encoded by WP_009527134.1.
- L-Homoserine + Succinyl-CoA → CoA + O-Succinyl-L-homoserine in the cytosol. Homoserine O-succinyltransferase (EC 2.3.1.46), encoded by WP_009527052.1.

Genes: WP_009528170.1, WP_009527051.1, WP_009527052.1, WP_009527434.1, WP_009528074.1, WP_009526890.1, WP_009527985.1, WP_009527134.1